# Photosynthesis > photophosphorylation > photosystem I > LHC-I complex > component LHCa3

Organism: Hordeum vulgare
Source: MapMan bin assignment (PLAZA 5.0)

Genes assigned to this bin (1):
- Horvu_MOREX_6H01G220000

Identifier: 1.1.4.1.3
Parent bin: Photosynthesis > photophosphorylation > photosystem I > LHC-I complex
